Prostaglandin biosynthesis in Tribolium castaneum

Class: Lipid metabolism. Proteins placed by automatic annotation (unreviewed entries).

Other members. Genes: AUGUSTUS-3.0.2_03180 (TcasGA2_TC003180, D6WEJ0)
